One subsystem of EMBL GEMs Croceicoccus marinus E4A9, a genome-scale metabolic model of Croceicoccus marinus E4A9: 3 reactions and 3 genes.
The model file names no subsystems; reactions are grouped by the subsystem or pathway that their identifiers have in BiGG, VMH, KEGG or MetaCyc, so a group may be only a fragment of its pathway.

1. HSDx, EC 1.1.1.3
   L-Homoserine + NAD+ ⇌ L-Aspartate 4-semialdehyde + H+ + NADH  (cytosol)
   Genes: WP_066841993.1

2. L-allo-Threonine Aldolase, EC 4.1.2.5
   L-Allo-threonine → Acetaldehyde + Glycine  (cytosol)
   Genes: WP_066841936.1 or WP_066844055.1

3. Threonine aldolase, EC 4.1.2.5
   L-Threonine → Acetaldehyde + Glycine  (cytosol)
   Genes: WP_066841936.1 or WP_066844055.1

Subsystem: Glycine, serine, alanine, and threonine metabolism